Hydrogen sulfide biosynthesis in Gandjariella thermophila

Class: Sulfur metabolism. Proteins placed by automatic annotation (unreviewed entries).

Sub-pathway: sulfite from sulfate
Step 1 of 3: sulfate adenylyltransferase (EC 2.7.7.4). Genes: cysD_1 (GTS_12480, A0A4D4IZ41)
  sulfate + ATP + H(+) = adenosine 5'-phosphosulfate + diphosphate [RHEA:18133]
Step 1 of 3: sulfate adenylyltransferase (EC 2.7.7.4); adenylyl-sulfate kinase (EC 2.7.1.25). Genes: cysC_1 (GTS_12470, A0A4D4J2G9)
  sulfate + ATP + H(+) = adenosine 5'-phosphosulfate + diphosphate [RHEA:18133]
  adenosine 5'-phosphosulfate + ATP = 3'-phosphoadenylyl sulfate + ADP + H(+) [RHEA:24152]
Step 2 of 3: adenylyl-sulfate kinase (EC 2.7.1.25). Genes: cysC_2 (GTS_22810, A0A4D4J7K5)
  adenosine 5'-phosphosulfate + ATP = 3'-phosphoadenylyl sulfate + ADP + H(+) [RHEA:24152]
